A KEGG organism pathway
Organism: Chelonoidis abingdonii (Abingdon island giant tortoise) (Eukaryotes > Animals > Reptiles > Testudines)
Genes are placed on KEGG's reference pathway by orthology. The organism may not use every step.

Reaction sequence 1
Step 1: Propanoyl-CoA => (S)-Methylmalonyl-CoA. ATP + Propanoyl-CoA + HCO3- <=> ADP + Orthophosphate + (S)-Methylmalonyl-CoA (R01859, EC 6.4.1.3). Catalysed by propionyl-CoA carboxylase alpha subunit: PCCA (116830439); propionyl-CoA carboxylase beta subunit: PCCB (116823882).
Step 2: (S)-Methylmalonyl-CoA => (R)-Methylmalonyl-CoA. (R)-Methylmalonyl-CoA <=> (S)-Methylmalonyl-CoA (R02765, EC 5.1.99.1). Catalysed by methylmalonyl-CoA/ethylmalonyl-CoA epimerase: MCEE (116822293).
Step 3: (R)-Methylmalonyl-CoA <=> Succinyl-CoA (R00833, EC 5.4.99.2). Catalysed by methylmalonyl-CoA mutase: MMUT (116837550).

Reaction sequence 2 (genes listed for only part of it)
Step 1: D-Ribulose 1,5-bisphosphate => 2-Phosphoglycolate + 3-Phospho-D-glycerate. Reaction R03140. No gene is listed for this step.
Step 2: 2-Phosphoglycolate => Glycolate. 2-Phosphoglycolate + H2O <=> Glycolate + Orthophosphate (R01334, EC 3.1.3.18). Catalysed by phosphoglycolate phosphatase: PGP (116823680).
Step 3: Glycolate + Oxygen <=> Glyoxylate + Hydrogen peroxide (R00475, EC 1.1.3.15). Catalysed by (S)-2-hydroxy-acid oxidase: HAO2 (116817819), HAO1 (116824792).
Step 4: Hydrogen peroxide => Oxygen. 2 Hydrogen peroxide <=> Oxygen + 2 H2O (R00009, EC 1.11.1.6). Catalysed by catalase: CAT (116819161).
Step 5: From the product of step 3: Glyoxylate + L-Glutamate => 2-Oxoglutarate + Glycine. Glycine + 2-Oxoglutarate <=> Glyoxylate + L-Glutamate (R00372, EC 2.6.1.44). Catalysed by alanine-glyoxylate transaminase / (R)-3-amino-2-methylpropionate-pyruvate transaminase: AGXT2 (116833368); alanine-glyoxylate transaminase / serine-glyoxylate transaminase / serine-pyruvate transaminase: AGXT (116817093).
* Alternative to step 5: Glyoxylate => Glycine. L-Alanine + Glyoxylate <=> Pyruvate + Glycine (R00369, EC 2.6.1.44). Catalysed by alanine-glyoxylate transaminase / (R)-3-amino-2-methylpropionate-pyruvate transaminase: AGXT2; alanine-glyoxylate transaminase / serine-glyoxylate transaminase / serine-pyruvate transaminase: AGXT.
Step 6: Glycine => L-Serine. 5,10-Methylenetetrahydrofolate + Glycine + H2O <=> Tetrahydrofolate + L-Serine (R00945, EC 2.1.2.1). Catalysed by glycine hydroxymethyltransferase: SHMT1 (116814784), SHMT2 (116827710).
Step 7: L-Serine + Glyoxylate <=> Hydroxypyruvate + Glycine (R00588, EC 2.6.1.45). Catalysed by alanine-glyoxylate transaminase / serine-glyoxylate transaminase / serine-pyruvate transaminase: AGXT.
Step 8: Hydroxypyruvate => D-Glycerate. D-Glycerate + NAD+ <=> Hydroxypyruvate + NADH + H+ (R01388, EC 1.1.1.81). Catalysed by glyoxylate/hydroxypyruvate reductase: 116823820, 116823861. Alternatively: D-Glycerate + NADP+ <=> Hydroxypyruvate + NADPH + H+ (R01392, EC 1.1.1.79, 1.1.1.81). Catalysed by glyoxylate/hydroxypyruvate reductase: 116823820, 116823861.
Step 9: D-Glycerate => 3-Phospho-D-glycerate. Reaction R01514. No gene is listed for this step.
Step 10: From the product of step 7: Glycine => Ammonia. Glycine + Tetrahydrofolate + NAD+ <=> 5,10-Methylenetetrahydrofolate + Ammonia + CO2 + NADH + H+ (R01221, EC 1.4.1.27). Catalysed by glycine cleavage system P protein (glycine dehydrogenase): GLDC (116838318); dihydrolipoyl dehydrogenase: DLD (116838649); glycine cleavage system T protein (aminomethyltransferase): AMT (116831938); glycine cleavage system H protein: GCSH (116819131).

Reaction sequence 3 (genes listed for only part of it)
Step 1: Acetyl-CoA + Oxaloacetate <=> Citrate. Citrate + CoA <=> Acetyl-CoA + H2O + Oxaloacetate (R00351, EC 2.3.3.1). Catalysed by citrate synthase: CS (116827733).
Step 2: Citrate <=> cis-Aconitate. Citrate <=> cis-Aconitate + H2O (R01325, EC 4.2.1.3). Catalysed by aconitate hydratase: ACO2 (116828855), ACO1 (116828924).
Step 3: cis-Aconitate <=> Isocitrate. Isocitrate <=> cis-Aconitate + H2O (R01900, EC 4.2.1.3). Catalysed by aconitate hydratase: ACO2, ACO1.
Step 4: Isocitrate => Glyoxylate. Reaction R00479. No gene is listed for this step.
Step 5: Acetyl-CoA + Glyoxylate => (S)-Malate. Reaction R00472 or R00473 then R10612. No gene is listed for this step.
Step 6: (S)-Malate <=> Oxaloacetate. (S)-Malate + NAD+ <=> Oxaloacetate + NADH + H+ (R00342, EC 1.1.1.37). Catalysed by malate dehydrogenase: MDH1 (116815166); malate dehydrogenase: MDH2 (116830246).

Further reactions
* Acetyl-CoA => Acetoacetyl-CoA. 2 Acetyl-CoA <=> CoA + Acetoacetyl-CoA (R00238, EC 2.3.1.9). Catalysed by acetyl-CoA C-acetyltransferase: ACAT2 (116820290), ACAT1 (116830985).
* (2S)-Ethylmalonyl-CoA <=> (2R)-Ethylmalonyl-CoA (R09979, EC 5.1.99.1). Catalysed by methylmalonyl-CoA/ethylmalonyl-CoA epimerase: MCEE.
* Glycolate <=> Glyoxylate. Glycolate + NADP+ <=> Glyoxylate + NADPH + H+ (R00465, EC 1.1.1.79). Catalysed by glyoxylate/hydroxypyruvate reductase: 116823820, 116823861.
* L-Glutamate => L-Glutamine. ATP + L-Glutamate + Ammonia <=> ADP + Orthophosphate + L-Glutamine (R00253, EC 6.3.1.2). Catalysed by glutamine synthetase: 116816180, GLUL (116818485).
* Hydroxypyruvate <=> 2-Hydroxy-3-oxopropanoate (R01394, EC 5.3.1.22). Catalysed by hydroxypyruvate isomerase: HYI (116833127).
* D-Glycerate => 2-Phospho-D-glycerate. D-Glycerate + ATP <=> 2-Phospho-D-glycerate + ADP (R08572, EC 2.7.1.165). Catalysed by glycerate 2-kinase: GLYCTK (116826335).
* Acetate => Acetyl-CoA. ATP + Acetate + CoA <=> AMP + Diphosphate + Acetyl-CoA (R00235, EC 6.2.1.1). Catalysed by acetyl-CoA synthetase: ACSS1 (116819101), ACSS2 (116830073), 116837466.
* 4-Hydroxy-2-oxoglutarate <=> Pyruvate + Glyoxylate (R00470, EC 4.1.3.16). Catalysed by 4-hydroxy-2-oxoglutarate aldolase: HOGA1 (116822802).
* N-Formylderivatives => Formate. L-Formylkynurenine + H2O <=> Formate + L-Kynurenine (R01959, EC 3.5.1.9). Catalysed by arylformamidase: AFMID (116835902).

The pathway described above: Glyoxylate and dicarboxylate metabolism - Chelonoidis abingdonii (Abingdon island giant tortoise)
KEGG pathway cabi00630
Class: Metabolism > Carbohydrate metabolism

Modules complete in this genome
* Propanoyl-CoA metabolism, propanoyl-CoA => succinyl-CoA (M00741)
* Glycine cleavage system (M00621)
